# Lipid and atherosclerosis - Panthera uncia (snow leopard)
KEGG pathway puc05417
Organism: Panthera uncia (snow leopard) (Eukaryotes > Animals > Mammals > Carnivora)
Derived from the reference map by orthology, which does not show that the pathway is active here.
Class: Human Diseases > Cardiovascular disease

Atherosclerosis is a chronic inflammatory disease marked by a narrowing of the arteries from lipid-rich plaques present within the walls of arterial blood vessels. It represents the root cause of the majority of cardiovascular diseases (CVDs) and their complications, including conditions such as coronary artery disease, myocardial infarction and stroke.  An elevated level of low density lipoprotein (LDL) cholesterol constitutes a major risk factor for genesis of atherosclerosis. LDL can accumulate within the blood vessel wall and undergo modification by oxidation. Oxidized LDL (oxLDL) leads to endothelial dysfunction leading to expression of adhesion molecules and recruitment of monocyte in subendothelial space. The monocytes proliferate, differentiate into macrophages, and take up the lipoproteins, forming cholesterol-engorged "foam cells." With the time, the foam cells die, leaving a 'necrotic core' of crystalline cholesterol and cell debris. Smooth muscle cells proliferate and migrate into the region, laying down a protective cap over the lesion. Lectin-like oxidized low-density lipoprotein receptor-1 (LOX-1), which mediates the recognition and internalization of oxLDL, is involved in all of these events critical in the pathogenesis of atherosclerosis.

## Interactions and regulation (reference wiring, genes placed by orthology)
- [Protein]-N(epsilon)-(carboxymethyl)lysine/[Protein]-N(epsilon)-(carboxyethyl)lysine/[Protein]-pyrraline activates OLR1 and AGER.
- AGER indirectly activates Hydrogen peroxide/Superoxide.
- AGER indirectly activates the complex of RAC1 + NOX1/CYBB + 125916509 [CYBA] + NCF1 + NCF2 + NCF4.
- The complex of RAC1 + NOX1/CYBB + 125916509 [CYBA] + NCF1 + NCF2 + NCF4 activates Hydrogen peroxide/Superoxide.
- Hydrogen peroxide/Superoxide indirectly activates SRC.
- SRC activates RAC1, CDC42/125928145 [CDC42] and HRAS/KRAS/NRAS.
- SRC indirectly activates JAK2.
- JAK2 activates STAT3 by phosphorylation.
- HRAS/KRAS/NRAS activates MAPK1/MAPK3 and MAPK12 group (MAPK12, MAPK11, MAPK13, MAPK14).
- MAPK12 group indirectly activates NFKB1/RELA.
- NFKB1/RELA represses expression of NOS3 and BCL2.
- NFKB1/RELA activates SELE, SELP, ICAM1, VCAM1, 125926808 [CCL2], CXCL8/125922827 [IL8], MMP1 group (MMP1, MMP9, 125929798 [MMP1], 125910766 [MMP3]), FAS, IL1B, IL6 and TNF.
- MAPK1/MAPK3 indirectly activates NFKB1/RELA.
- CDC42/125928145 [CDC42] activates MAP2K4/MAP2K7 and MAP2K3/MAP2K6.
- MAP2K3/MAP2K6 activates MAPK12 group by phosphorylation.
- MAP2K4/MAP2K7 activates MAPK8 group (MAPK8, MAPK9, 125916877 [JNK], 125917114 [JNK]) by phosphorylation.
- MAPK8 group activates FOS/JUN by phosphorylation.
- FOS/JUN induces expression of 125926808 [CCL2], ICAM1 and CXCL8/125922827 [IL8].
- RAC1 activates MAP2K4/MAP2K7 and MAP2K3/MAP2K6.
- OLR1 activates ROCK2.
- OLR1 binds ARHGEF1.
- OLR1 indirectly activates MAPK8 group, PRKCA and the complex of RAC1 + NOX1/CYBB + 125916509 [CYBA] + NCF1 + NCF2 + NCF4.
- ARHGEF1 activates MMP1/125929798 [MMP1] and RHOA.
- MMP1/125929798 [MMP1] activates RHOA.
- RHOA activates ROCK2.
- ROCK2 inhibits NOS3 by phosphorylation.
- PRKCA indirectly activates POU2F2/POU2F1/POU2F3.
- POU2F2/POU2F1/POU2F3 induces expression of OLR1, CD40 and CD40LG.
- POU2F2/POU2F1/POU2F3 represses expression of 125910157 [CYP1A1]/125912544 [CYP2J].
- MAPK8 group indirectly inhibits SOD2.
- PIK3CD group (PIK3CD, PIK3CB, PIK3CA, PIK3R3, PIK3R2, PIK3R1) activates Phosphatidylinositol-3,4,5-trisphosphate.
- Phosphatidylinositol-3,4,5-trisphosphate activates AKT1/AKT2/AKT3.
- AKT1/AKT2/AKT3 activates BCL2L1 and BCL2.
- AKT1/AKT2/AKT3 activates NOS3 by phosphorylation.
- AKT1/AKT2/AKT3 inhibits BAX and BAD by phosphorylation.
- HSPD1 group (HSPD1, HSPA8, HSPA1L, HSPA2, HSPA4, HSP90AA1, HSP90AB1, HSP90B1, 125920282 [groEL], 125917444 [HSPA1_6_8], 125918428 [HSPA1_6_8], 125925195 [HSPA1_6_8]) activates 125923764 [TLR2].
- 125923764 [TLR2] activates the complex of MYD88 + TIRAP.
- NCF1 indirectly activates Hydrogen peroxide/Superoxide.
- 125936619 [LBP]/125936620 [LBP] binds CD14.
- CD14 activates TLR4.
- TLR4 activates the complex of MYD88 + TIRAP.
- LY96 binds TLR4.
- MYD88 activates the complex of IRAK1 + TRAF6 + IRAK4.
- TICAM1 activates the complex of TRAF3 + MIB2/MIB1.
- The complex of TRAF3 + MIB2/MIB1 activates TANK.
- TANK activates the complex of TBK1 + IKBKE.
- The complex of TBK1 + IKBKE activates IRF7 and IRF3 by phosphorylation.
- IRF7 induces expression of 125925935 [IFNA]/125925953 [IFNA]/125925944 [IFNB].
- IRF3 induces expression of 125925935 [IFNA]/125925953 [IFNA]/125925944 [IFNB].
- TRAF6 activates the complex of MAP3K7 + TAB1 + TAB2.
- MAP3K7 activates CHUK/IKBKB/IKBKG, MAP2K3/MAP2K6 and MAP2K4/MAP2K7 by phosphorylation.
- CHUK/IKBKB/IKBKG phosphorylates NFKBIA.
- NFKB1/RELA induces expression of SELE, SELP, ICAM1, VCAM1, 125926808 [CCL2], CXCL8/125922827 [IL8], MMP1 group, FAS, IL1B, IL6 and TNF.
- CD36 binds LYN.
- LYN activates PTK2 and VAV3/VAV2/VAV1.
- VAV3/VAV2/VAV1 activates RAC1.
- RAC1 activates the complex of NOX1/CYBB + 125916509 [CYBA] + NCF1 + NCF2 + NCF4.
- The complex of PPARG + RXRA/RXRB/RXRG induces expression of CD36 and PPARG.
- TLR4/TLR6/125923764 [TLR2] activates the complex of MYD88 + TIRAP.
- TLR4/TLR6/125923764 [TLR2] indirectly activates MAPK1/MAPK3.
- MAPK1/MAPK3 indirectly activates RAP1A/RAP1B.
- RAP1A/RAP1B activates RAC1.
- OLR1 indirectly activates the complex of NOX1/CYBB + 125916509 [CYBA] + NCF1 + NCF2 + NCF4.
- 125916509 [CYBA] activates Hydrogen peroxide/Superoxide.
- Hydrogen peroxide/Superoxide indirectly activates NFKB1/RELA.
- NFKB1/RELA induces expression of CCL5, 125926782 [CCL3]/125926783 [CCL3], 125922824 [CXCL1_2_3]/125922825 [CXCL1_2_3], IL12A/IL12B, NLRP3, IL18 and OLR1.
- MYD88 activates the complex of IRAK1 + TRAF6 + IRAK4.
- Calcium cation activates CAMK2D group (CAMK2D, CAMK2B, CAMK2G, CAMK2A).
- CAMK2D group indirectly activates Hydrogen peroxide.
- TRAF6 activates the complex of MAP3K7 + TAB1 + TAB2.
- The complex of MAP3K7 + TAB1 + TAB2 activates CHUK/IKBKB/IKBKG by phosphorylation.
- NFKBIA dissociates from NFKB1/RELA.
- HSPA5 inhibits ATF6, EIF2AK3 and ERN1.
- ERN1 activates TRAF2.
- TRAF2 activates MAP3K7, MAP3K5 and XBP1.
- MAP3K5 activates MAPK8 group by phosphorylation.
- MAP3K7 indirectly activates NFKB1/RELA.
- EIF2AK3 activates EIF2S1.
- EIF2S1 activates ATF4.
- ATF4 induces expression of DDIT3.
- DDIT3 induces expression of ERO1A.
- ERO1A indirectly activates ITPR1.
- NLRP3 binds PYCARD.
- TNFSF10 activates 125911526 [TNFRSF10A_B].
- 125911526 [TNFRSF10A_B] indirectly activates CASP8.
- CASP8 activates BID, PLA2G12A, CASP3 and CASP7.
- VLDLR activates PIK3CD group.
- Phosphatidylinositol-3,4,5-trisphosphate activates PDPK1 and PLCB2 group (PLCB2, PLCB3, PLCB1, PLCB4, PLCG1).
- PLCB2 group activates D-myo-Inositol 1,4,5-trisphosphate.
- PDPK1 activates AKT1/AKT2/AKT3.
- AKT1/AKT2/AKT3 inhibits GSK3B by phosphorylation.
- GSK3B inhibits NFATC1/NFATC2/NFATC3 by phosphorylation.
- Calcium cation binds CALML4 group (CALML4, CALM1, CALML6, CALM3, CALM2, 125918569 [CALM], 125918572 [CALM], 125923752 [CALM], 125931555 [CALM]).
- CALML4 group activates PPP3CA group (PPP3CA, PPP3CC, PPP3CB, PPP3R2, PPP3R1).
- PPP3CA group activates NFATC1/NFATC2/NFATC3 by dephosphorylation.
- TNF activates TNFRSF1A.
- TNFRSF1A indirectly activates CASP8.
- FASLG activates FAS.
- FAS indirectly activates CASP8.
- OLR1 indirectly inhibits BCL2.
- OLR1 indirectly induces expression of BAX.
- BCL2 inhibits BAX.
- 125920151 [CYC] group (125920151 [CYC], 125920269 [CYC], 125921158 [CYC], 125929995 [CYC], 125933126 [CYC]) activates CASP9.
- 125920151 [CYC] group binds APAF1.
- CASP9 activates PLA2G12A, CASP3 and CASP7.

## Genes
- PIK3CD (125913143): LOW QUALITY PROTEIN: phosphatidylinositol 4,5-bisphosphate 3-kinase catalytic subunit delta isoform [K00922; EC 2.7.1.153]
- PIK3CB (125921289): phosphatidylinositol 4,5-bisphosphate 3-kinase catalytic subunit beta isoform isoform X1 [K00922; EC 2.7.1.153]
- PIK3CA (125921850): phosphatidylinositol 4,5-bisphosphate 3-kinase catalytic subunit alpha isoform [K00922; EC 2.7.1.153]
- PLCG1 (125936595): 1-phosphatidylinositol 4,5-bisphosphate phosphodiesterase gamma-1 isoform X1 [K01116; EC 3.1.4.11]
- MMP1 (125910773): interstitial collagenase [K01388; EC 3.4.24.7]
- 125929798: LOW QUALITY PROTEIN: interstitial collagenase-like [K01388; EC 3.4.24.7]
- 125910766: stromelysin-1 [K01394; EC 3.4.24.17]
- MMP9 (125936519): matrix metalloproteinase-9 [K01403; EC 3.4.24.35]
- APAF1 (125919454): apoptotic protease-activating factor [K02084]
- BAD (125931741): Bcl-2-antagonist of cell death [K02158]
- BAX (125915138): apoptosis regulator BAX [K02159]
- BCL2 (125914709): apoptosis regulator Bcl-2 [K02161]
- CALML4 (125908913): calmodulin-like protein 4 isoform X1 [K02183]
- CALM1 (125909257): calmodulin-1 [K02183]
- CALML6 (125913213): calmodulin-like protein 6 [K02183]
- CALM3 (125915330): calmodulin-3 isoform X1 [K02183]
- 125918569: calmodulin-like [K02183]
- 125918572: calmodulin-like protein 3 [K02183]
- 125923752: calmodulin-like [K02183]
- 125931555: calmodulin-alpha-like [K02183]
- CALM2 (125936234): calmodulin-2 isoform X1 [K02183]
- CASP3 (125923904): caspase-3 isoform X1 [K02187; EC 3.4.22.56]
- NFKB1 (125923687): nuclear factor NF-kappa-B p105 subunit isoform X1 [K02580]
- PIK3R3 (125913493): phosphatidylinositol 3-kinase regulatory subunit gamma isoform X1 [K02649]
- PIK3R2 (125929237): phosphatidylinositol 3-kinase regulatory subunit beta isoform X1 [K02649]
- PIK3R1 (125935698): phosphatidylinositol 3-kinase regulatory subunit alpha isoform X1 [K02649]
- PRKCA (125927372): protein kinase C alpha type [K02677; EC 2.7.11.13]
- HRAS (125937753): GTPase HRas isoform X1 [K02833]
- GSK3B (125921776): glycogen synthase kinase-3 beta isoform X1 [K03083; EC 2.7.11.26]
- TNF (125938466): tumor necrosis factor [K03156]
- TNFRSF1A (125918761): tumor necrosis factor receptor superfamily member 1A [K03158]
- CD40 (125936517): tumor necrosis factor receptor superfamily member 5 isoform X1 [K03160]
- CD40LG (125932008): CD40 ligand [K03161]
- TRAF2 (125923516): TNF receptor-associated factor 2 isoform X1 [K03173; EC 2.3.2.27]
- TRAF3 (125909139): TNF receptor-associated factor 3 [K03174]
- TRAF6 (125934537): TNF receptor-associated factor 6 [K03175; EC 2.3.2.27]
- EIF2S1 (125909430): eukaryotic translation initiation factor 2 subunit 1 [K03237]
- HSPA8 (125908763): heat shock cognate 71 kDa protein [K03283]
- 125917444: LOW QUALITY PROTEIN: heat shock cognate 71 kDa protein-like [K03283]
- 125918428: LOW QUALITY PROTEIN: heat shock cognate 71 kDa protein-like [K03283]
- 125925195: LOW QUALITY PROTEIN: heat shock cognate 71 kDa protein-like [K03283]
- HSPA1L (125938430): heat shock 70 kDa protein 1-like [K03283]
- HSPD1 (125911328): 60 kDa heat shock protein, mitochondrial [K04077; EC 5.6.1.7]
- 125920282: 60 kDa heat shock protein, mitochondrial-like [K04077; EC 5.6.1.7]
- HSP90AA1 (125909153): heat shock protein HSP 90-alpha [K04079]
- HSP90AB1 (125937878): heat shock protein HSP 90-beta [K04079]
- PPP3CA (125922973): protein phosphatase 3 catalytic subunit alpha [K04348; EC 3.1.3.16]
- PPP3CC (125923333): serine/threonine-protein phosphatase 2B catalytic subunit gamma isoform isoform X1 [K04348; EC 3.1.3.16]
- PPP3CB (125932723): serine/threonine-protein phosphatase 2B catalytic subunit beta isoform isoform X1 [K04348; EC 3.1.3.16]
- RAP1A (125912252): Ras-related protein Rap-1A [K04353]
- MAPK1 (125914884): mitogen-activated protein kinase 1 isoform X1 [K04371; EC 2.7.11.24]
- MAPK3 (125928028): mitogen-activated protein kinase 3 isoform X1 [K04371; EC 2.7.11.24]
- ATF4 (125919632): cyclic AMP-dependent transcription factor ATF-4 [K04374]
- FOS (125909334): protein c-Fos [K04379]
- FASLG (125925158): tumor necrosis factor ligand superfamily member 6 [K04389]
- FAS (125933220): tumor necrosis factor receptor superfamily member 6 isoform X1 [K04390]
- CD14 (125935594): monocyte differentiation antigen CD14 [K04391]
- RAC1 (125928294): ras-related C3 botulinum toxin substrate 1 isoform X1 [K04392]
- CDC42 (125912993): cell division control protein 42 homolog isoform X1 [K04393]
- 125928145: cell division control protein 42 homolog [K04393]
- PLA2G12A (125923014): group XIIA secretory phospholipase A2 isoform X1 [K04396; EC 3.4.22.59]
- CASP7 (125932988): caspase-7 isoform X1 [K04397; EC 3.4.22.60]
- CASP8 (125911772): caspase-8 isoform X1 [K04398; EC 3.4.22.61]
- CASP9 (125913078): caspase-9 [K04399; EC 3.4.22.62]
- TAB1 (125919627): TAK1-binding protein 1 [K04403]
- TAB2 (125938017): TAK1-binding protein 2 [K04404]
- MAP3K5 (125938936): mitogen-activated protein kinase kinase kinase 5 isoform X1 [K04426; EC 2.7.11.25]
- MAP3K7 (125938695): mitogen-activated protein kinase kinase kinase 7 isoform X1 [K04427; EC 2.7.11.25]
- MAP2K4 (125927589): dual specificity mitogen-activated protein kinase kinase 4 isoform X1 [K04430; EC 2.7.12.2]
- MAP2K7 (125928966): dual specificity mitogen-activated protein kinase kinase 7 isoform X1 [K04431; EC 2.7.12.2]
- MAP2K3 (125926929): dual specificity mitogen-activated protein kinase kinase 3 [K04432; EC 2.7.12.2]
- MAP2K6 (125926707): dual specificity mitogen-activated protein kinase kinase 6 [K04433; EC 2.7.12.2]
- 125916877: mitogen-activated protein kinase 10-like [K04440; EC 2.7.11.24]
- 125917114: mitogen-activated protein kinase 10 [K04440; EC 2.7.11.24]
- MAPK8 (125933328): mitogen-activated protein kinase 8 isoform X1 [K04440; EC 2.7.11.24]
- MAPK9 (125935352): mitogen-activated protein kinase 9 isoform X1 [K04440; EC 2.7.11.24]
- MAPK12 (125919741): mitogen-activated protein kinase 12 [K04441; EC 2.7.11.24]
- MAPK11 (125919935): mitogen-activated protein kinase 11 [K04441; EC 2.7.11.24]
- MAPK13 (125937867): mitogen-activated protein kinase 13 [K04441; EC 2.7.11.24]
- MAPK14 (125937868): mitogen-activated protein kinase 14 isoform X1 [K04441; EC 2.7.11.24]
- NFATC1 (125914768): nuclear factor of activated T-cells, cytoplasmic 1 isoform X1 [K04446]
- JAK2 (125931060): tyrosine-protein kinase JAK2 isoform X1 [K04447; EC 2.7.10.2]
- JUN (125912547): transcription factor Jun [K04448]
- TP53 (125927023): LOW QUALITY PROTEIN: cellular tumor antigen p53 [K04451]
- DDIT3 (125919248): DNA damage-inducible transcript 3 protein [K04452]
- AKT1 (125909102): RAC-alpha serine/threonine-protein kinase [K04456; EC 2.7.11.1]
- AKT2 (125915806): RAC-beta serine/threonine-protein kinase isoform X1 [K04456; EC 2.7.11.1]
- AKT3 (125925091): RAC-gamma serine/threonine-protein kinase isoform X1 [K04456; EC 2.7.11.1]
- CHUK (125932873): inhibitor of nuclear factor kappa-B kinase subunit alpha isoform X1 [K04467; EC 2.7.11.10]
- RHOA (125929348): transforming protein RhoA [K04513]
- CAMK2D (125923042): calcium/calmodulin-dependent protein kinase type II subunit delta isoform X1 [K04515; EC 2.7.11.17]
- CAMK2B (125929736): calcium/calmodulin-dependent protein kinase type II subunit beta isoform X1 [K04515; EC 2.7.11.17]
- CAMK2G (125933297): calcium/calmodulin-dependent protein kinase type II subunit gamma isoform X1 [K04515; EC 2.7.11.17]
- CAMK2A (125934558): calcium/calmodulin-dependent protein kinase type II subunit alpha isoform X1 [K04515; EC 2.7.11.17]
- IL1B (125937410): interleukin-1 beta isoform X1 [K04519]
- SOD2 (125939025): superoxide dismutase [Mn], mitochondrial [K04564; EC 1.15.1.1]
- BCL2L1 (125936704): bcl-2-like protein 1 isoform X1 [K04570]
- STAT3 (125926571): signal transducer and activator of transcription 3 isoform X1 [K04692]
- TNFSF10 (125921880): tumor necrosis factor ligand superfamily member 10 [K04721]
- 125911526: tumor necrosis factor receptor superfamily member 1A-like [K04722]
- BID (125918699): BH3 interacting domain death agonist [K04726]
- MYD88 (125921434): myeloid differentiation primary response protein MyD88 [K04729]
- IRAK1 (125932080): interleukin-1 receptor-associated kinase 1 [K04730; EC 2.7.11.1]
- IRAK4 (125918985): interleukin-1 receptor-associated kinase 4 [K04733; EC 2.7.11.1]
- NFKBIA (125909567): NF-kappa-B inhibitor alpha [K04734]
- RELA (125912163): transcription factor p65 [K04735]
- ITPR1 (125929585): inositol 1,4,5-trisphosphate receptor type 1 isoform X1 [K04958]
- 125936619: lipopolysaccharide-binding protein-like [K05399]
- 125936620: lipopolysaccharide-binding protein-like isoform X1 [K05399]
- LY96 (125924609): lymphocyte antigen 96 [K05400]
- TIRAP (125939137): toll-interleukin 1 receptor (TIR) domain-containing adaptor protein [K05403]
- IL6 (125930836): interleukin-6 [K05405]
- IL12A (125921200): interleukin-12 subunit alpha [K05406]
- 125926782: C-C motif chemokine 3-like [K05408]
- 125926783: C-C motif chemokine 3 [K05408]
- TBK1 (125919296): serine/threonine-protein kinase TBK1 [K05410; EC 2.7.11.10]
- IRF3 (125915966): interferon regulatory factor 3 isoform X1 [K05411]
- 125925935: interferon beta-like [K05414]
- 125925953: interferon alpha-2-like [K05414]
- 125925944: interferon beta [K05415]
- IL12B (125934482): interleukin-12 subunit beta [K05425]
- IL18 (125909813): interleukin-18 isoform X1 [K05482]
- 125922824: growth-regulated alpha protein-like [K05505]
- 125922825: growth-regulated alpha protein-like isoform X1 [K05505]
- NFE2L2 (125911807): nuclear factor erythroid 2-related factor 2 isoform X1 [K05638]
- ABCA1 (125926245): ATP-binding cassette, subfamily A (ABC1), member 1 [K05641]
- ABCG1 (125920698): ATP-binding cassette, subfamily G (WHITE), member 1 [K05679]
- SRC (125936631): proto-oncogene tyrosine-protein kinase Src [K05704; EC 2.7.10.2]
- PTK2 (125924709): focal adhesion kinase 1 isoform X1 [K05725; EC 2.7.10.2]
- VAV3 (125912322): guanine nucleotide exchange factor VAV [K05730]
- VAV2 (125922995): guanine nucleotide exchange factor VAV [K05730]
- VAV1 (125928936): guanine nucleotide exchange factor VAV [K05730]
- TICAM1 (125928873): toll-like receptor adapter molecule 1 [K05842]
- LYN (125924861): tyrosine-protein kinase Lyn isoform X1 [K05854; EC 2.7.10.2]
- PLCB2 (125909840): 1-phosphatidylinositol 4,5-bisphosphate phosphodiesterase beta-2 isoform X1 [K05858; EC 3.1.4.11]
- PLCB3 (125931611): 1-phosphatidylinositol 4,5-bisphosphate phosphodiesterase beta-3 isoform X1 [K05858; EC 3.1.4.11]
- PLCB1 (125935985): 1-phosphatidylinositol 4,5-bisphosphate phosphodiesterase beta-1 [K05858; EC 3.1.4.11]
- PLCB4 (125936809): 1-phosphatidylinositol 4,5-bisphosphate phosphodiesterase beta-4 isoform X1 [K05858; EC 3.1.4.11]
- CD36 (125929847): platelet glycoprotein 4 [K06259]
- PPP3R2 (125926203): calcineurin subunit B type 2 [K06268]
- PPP3R1 (125937053): calcineurin subunit B type 1 isoform X1 [K06268]
- PDPK1 (125927192): 3-phosphoinositide-dependent protein kinase 1 isoform X1 [K06276; EC 2.7.11.1]
- ICAM1 (125930551): intercellular adhesion molecule 1 isoform X1 [K06490]
- SELE (125925129): E-selectin isoform X1 [K06494]
- SELP (125925124): P-selectin isoform X1 [K06496]
- VCAM1 (125912343): vascular cell adhesion protein 1 isoform X1 [K06527]
- IKBKB (125923306): inhibitor of nuclear factor kappa-B kinase subunit beta isoform X1 [K07209; EC 2.7.11.10]
- IKBKG (125932096): inhibitor of nuclear factor kappa-B kinase subunit gamma [K07210]
- IKBKE (125925487): inhibitor of nuclear factor kappa-B kinase subunit epsilon isoform X1 [K07211; EC 2.7.11.10]
- 125910157: cytochrome P450 1A1 [K07408; EC 1.14.14.1]
- 125912544: cytochrome P450 2J2 [K07418; EC 1.14.14.1, 1.14.14.73, 1.14.14.74, 1.14.14.75]
- KRAS (125918906): GTPase KRas isoform X1 [K07827]
- NRAS (125912218): GTPase NRas [K07828]
- RAP1B (125919321): ras-related protein Rap-1b [K07836]
- NOX1 (125931820): NADPH oxidase 1 isoform X1 [K08008]
- 125916509: cytochrome b-245 light chain isoform X1 [K08009]
- NCF2 (125925239): neutrophil cytosol factor 2 [K08010]
- NCF1 (125928167): neutrophil cytosol factor 1 isoform X1 [K08011]
- NCF4 (125919557): neutrophil cytosol factor 4 [K08012]
- RXRA (125922972): retinoic acid receptor RXR-alpha [K08524]
- RXRB (125938378): retinoic acid receptor RXR-beta isoform X1 [K08525]
- RXRG (125925934): retinoic acid receptor RXR-gamma isoform X1 [K08526]
- PPARG (125930730): peroxisome proliferator-activated receptor gamma isoform X1 [K08530]
- 125920151: cytochrome c [K08738]
- 125920269: cytochrome c [K08738]
- 125921158: cytochrome c [K08738]
- 125929995: cytochrome c [K08738]
- 125933126: cytochrome c [K08738]
- APOA1 (125909516): apolipoprotein A-I [K08757]
- APOA4 (125909530): apolipoprotein A-IV [K08760]
- OLR1 (125920104): oxidized low-density lipoprotein receptor 1 [K08763]
- ERN1 (125927357): serine/threonine-protein kinase/endoribonuclease IRE1 isoform X1 [K08852; EC 2.7.11.1, 3.1.26.-]
- EIF2AK3 (125937418): eukaryotic translation initiation factor 2-alpha kinase 3 [K08860; EC 2.7.11.1]
- XBP1 (125914494): LOW QUALITY PROTEIN: X-box-binding protein 1 [K09027]
- ATF6 (125925955): cyclic AMP-dependent transcription factor ATF-6 alpha isoform X1 [K09054]
- POU2F2 (125915676): LOW QUALITY PROTEIN: POU domain, class 2, transcription factor 2 [K09364]
- POU2F1 (125925890): POU domain, class 2, transcription factor 1 isoform X1 [K09364]
- POU2F3 (125929643): POU domain, class 2, transcription factor 3 [K09364]
- IRF7 (125937759): interferon regulatory factor 7 isoform X1 [K09447]
- HSP90B1 (125919493): endoplasmin isoform X1 [K09487]
- HSPA4 (125935486): heat shock 70kDa protein 4 [K09489]
- HSPA5 (125921311): endoplasmic reticulum chaperone BiP [K09490; EC 5.6.1.10]
- CXCL8 (125922826): interleukin-8 [K10030]
- 125922827: interleukin-8-like [K10030]
- 125923764: toll-like receptor 2 [K10159]
- TLR4 (125920696): toll-like receptor 4 isoform X1 [K10160]
- TLR6 (125923566): toll-like receptor 6 [K10169]
- MIB2 (125913221): E3 ubiquitin-protein ligase MIB2 isoform X1 [K10645; EC 2.3.2.27]
- MIB1 (125914404): E3 ubiquitin-protein ligase MIB1 [K10645; EC 2.3.2.27]
- ERO1A (125908775): ERO1-like protein alpha [K10950; EC 1.8.4.-]
- ARHGEF1 (125915752): rho guanine nucleotide exchange factor 1 isoform X1 [K12330]
- LDLR (125928994): low-density lipoprotein receptor isoform X1 [K12473]
- CCL5 (125926795): C-C motif chemokine 5 [K12499]
- TANK (125911592): TRAF family member-associated NF-kappa-B activator [K12650]
- PYCARD (125928121): apoptosis-associated speck-like protein containing a CARD [K12799]
- NLRP3 (125934763): NACHT, LRR and PYD domains-containing protein 3 [K12800]
- NOS3 (125930302): LOW QUALITY PROTEIN: nitric oxide synthase, endothelial [K13242; EC 1.14.13.39]
- APOB (125937351): apolipoprotein B-100 [K14462]
- 125926808: C-C motif chemokine 2 [K14624]
- NFATC2 (125936041): nuclear factor of activated T-cells, cytoplasmic 2 isoform X1 [K17332]
- NFATC3 (125916650): nuclear factor of activated T-cells, cytoplasmic 3 [K17333]
- ROCK2 (125937677): rho-associated protein kinase 2 [K17388; EC 2.7.11.39]
- AGER (125938409): advanced glycosylation end product-specific receptor isoform X1 [K19722]
- VLDLR (125932183): very low-density lipoprotein receptor isoform X1 [K20053]
- CYBB (125931598): cytochrome b-245 heavy chain [K21421; EC 1.-.-.-]
- HSPA2 (125908712): heat shock-related 70 kDa protein 2 [K26598]
